Entner-Doudoroff pathway in Massilia violaceinigra

Class: Carbohydrate metabolism. Proteins placed by automatic annotation (unreviewed entries).

Member: phosphogluconate dehydratase (EC 4.2.1.12). Genes: edd (CR152_15125, A0A2D2DL60)
  6-phospho-D-gluconate = 2-dehydro-3-deoxy-6-phospho-D-gluconate + H2O [RHEA:17277]
